Glycerolipid metabolism in unclassified Butyricimonas (metagenomic species pangenome msp_1582)
Subsystem of Gut microbiome atlas model msp_1582, a genome-scale metabolic model of unclassified Butyricimonas (metagenomic species pangenome msp_1582). It holds 10 reactions.
The model file names no subsystems; reactions are grouped by the subsystem or pathway that their identifiers have in BiGG, VMH, KEGG or MetaCyc, so a group may be only a fragment of its pathway.

reaction | equation | compartment | EC | gene rule | PMID
Glycerol:NAD+ oxidoreductase | NADH + H+ + D-Glyceraldehyde -> NAD + Glycerol | cytosol | 1.1.1.1, 1.1.1.2, 1.1.1.21, 1.1.1.72 | - | -
ATP:glycerol 3-phosphotransferase | ATP + Glycerol -> ADP + Glycerol-3-phosphate | cytosol | 2.7.1.30 | - | -
acyl-CoA:sn-glycerol-3-phosphate 1-O-acyltransferase | Glycerol-3-phosphate + Acyl-CoA -> CoA + 1-Acyl-sn-glycerol 3-phosphate | cytosol | 2.3.1.15 | - | -
1-acylglycerol-3-phosphate O-acyltransferase | 1-Acyl-sn-glycerol 3-phosphate + Acyl-CoA -> CoA + 1,2-diacyl-sn-glycerol 3-phosphate | cytosol | 2.3.1.51 | - | -
Glycerol:NADP+ oxidoreductase | NADPH + H+ + D-Glyceraldehyde -> NADP + Glycerol | cytosol | 1.1.1.1, 1.1.1.2, 1.1.1.21, 1.1.1.72 | - | -
D-Glyceraldehyde:NAD+ oxidoreductase | H2O + NAD + D-Glyceraldehyde -> NADH + 2 H+ + Glycerate | cytosol | 1.2.1.3 | - | -
Phosphatidylglycerol:membrane-derived-oligosaccharide-D-glucose | Phosphatidylglycerol + Diglucosyl-diacylglycerol <-> 1,2-Diacyl-sn-glycerol + Glycerophosphoglycoglycerolipid | cytosol | 2.7.8.20 | - | -
ATP:1,2-diacylglycerol 3-phosphotransferase | ATP + 1,2-Diacyl-sn-glycerol -> ADP + 1,2-diacyl-sn-glycerol 3-phosphate | cytosol | 2.7.1.107 | - | -
UDPglucose:1,2-diacylglycerol 3-D-glucosyltransferase | UDP-glucose + 1,2-Diacyl-sn-glycerol <-> UDP + Glcbeta1->3acyl2Gro | cytosol | 2.4.1.157 | - | -
Digalactosyl-diacylglycerol galactohydrolase | H2O + DGDG -> Galactose + MGDG | cytosol | 3.2.1.22 | - | -